Menaquinone biosynthesis in Chryseobacterium potabilaquae

Class: Quinol/quinone metabolism. Proteins placed by automatic annotation (unreviewed entries).

Sub-pathway: menaquinol from 1,4-dihydroxy-2-naphthoate
Step 1 of 2: 1,4-dihydroxy-2-naphthoate polyprenyltransferase (EC 2.5.1.74). Genes: menA (CHRY9293_02707, A0A6N4XC74)
  an all-trans-polyprenyl diphosphate + 1,4-dihydroxy-2-naphthoate + H(+) = a 2-demethylmenaquinol + CO2 + diphosphate [RHEA:26478]
Step 2 of 2: demethylmenaquinone methyltransferase (EC 2.1.1.163). Genes: ubiE_1 (CHRY9293_00754, A0A6N4X6F1)
  a 2-demethylmenaquinol + S-adenosyl-L-methionine = a menaquinol + S-adenosyl-L-homocysteine + H(+) [RHEA:42640]

Not placed at a step:
Member: 2-succinyl-5-enolpyruvyl-6-hydroxy-3-cyclohexene-1-carboxylic-acid synthase (EC 2.2.1.9). Genes: menD (CHRY9293_02535, A0A6N4X888)
  isochorismate + 2-oxoglutarate + H(+) = 5-enolpyruvoyl-6-hydroxy-2-succinyl-cyclohex-3-ene-1-carboxylate + CO2 [RHEA:25593]
Member: 1,4-dihydroxy-2-naphthoyl-CoA synthase (EC 4.1.3.36). Genes: menB (CHRY9293_02706, A0A6N4XAA6)
  2-succinylbenzoyl-CoA + H(+) = 1,4-dihydroxy-2-naphthoyl-CoA + H2O [RHEA:26562]
